Riboflavin metabolism in Nectria haematococca (strain 77-13-4 / ATCC MYA-4622 / FGSC 9596 / MPVI)
Subsystem of Path2Models BMID000000141329, a genome-scale metabolic model of Nectria haematococca (strain 77-13-4 / ATCC MYA-4622 / FGSC 9596 / MPVI). It holds 10 reactions and 10 genes.
The model assigns no subsystems; reactions are grouped by the KEGG pathway of their KEGG reaction, so a group may be only a fragment of its pathway. Arrows are two-way because the pipeline did not curate directions.

- H(+) + ATP + flavin mononucleotide <=> diphosphate(3-) + FAD in the intracellular. ATP:FMN adenylyltransferase (EC 2.7.7.2), encoded by NECHADRAFT_49845. KEGG R00161.
- 3 H2O + GTP <=> 2 H(+) + diphosphate(3-) + formate + 2,5-diamino-4-hydroxy-6-(5-phosphonatoribosylamino)pyrimidine(3-) in the intracellular. GTP 7,8-8,9-dihydrolase (diphosphate-forming) (EC 3.5.4.25), encoded by NECHADRAFT_105166. KEGG R00425.
- H(+) + NADH(2-) + 2,5-diamino-4-hydroxy-6-(5-phosphonatoribosylamino)pyrimidine(3-) <=> 2,5-diamino-6-(1-D-ribitylamino)pyrimidin-4(3H)-one 5'-phosphate + NAD(+) in the intracellular. 2,5-diamino-6-(5-phospho-D-ribitylamino)pyrimidin-4(3H)-one:NAD+ 1'-oxidoreductase (EC 1.1.1.302), encoded by NECHADRAFT_34089. KEGG R09375.
- H(+) + NADPH + 2,5-diamino-4-hydroxy-6-(5-phosphonatoribosylamino)pyrimidine(3-) <=> 2,5-diamino-6-(1-D-ribitylamino)pyrimidin-4(3H)-one 5'-phosphate + NADP(+) in the intracellular. 2,5-diamino-6-(5-phospho-D-ribitylamino)pyrimidin-4(3H)-one:NADP+ 1'-oxidoreductase (EC 1.1.1.302), encoded by NECHADRAFT_34089. KEGG R09376.
- H(+) + 1-deoxy-L-glycero-tetrulose 4-phosphate + formate <=> D-ribulose 5-phosphate(2-) in the intracellular. D-ribulose 5-phosphate formate-lyase (L-3,4-dihydroxybutan-2-one 4-phosphate-forming) (EC 4.1.99.12), encoded by NECHADRAFT_67187. KEGG R07281.
- H2O + flavin mononucleotide <=> riboflavin + phosphate in the intracellular. riboflavin-5-phosphate phosphohydrolase (acid optimum) (EC 3.1.3.-, 3.1.3.2), encoded by NECHADRAFT_102677 or NECHADRAFT_41379 or NECHADRAFT_62903. KEGG R00548.
- H(+) + flavin mononucleotide + ADP <=> riboflavin + ATP in the intracellular. ATP:riboflavin 5'-phosphotransferase (EC 2.7.1.26), encoded by NECHADRAFT_99626. KEGG R00549.
- H(+) + riboflavin + 5-amino-6-(D-ribitylamino)uracil <=> H(+) + 2 6,7-dimethyl-8-(1-D-ribityl)lumazine in the intracellular. 6,7-Dimethyl-8-(1-D-ribityl)lumazine:6,7-dimethyl-8-(1-D-ribityl)lumazine 2,3-butanediyltransferase (EC 2.5.1.9), encoded by NECHADRAFT_98742. KEGG R00066.
- H(+) + 6,7-dimethyl-8-(1-D-ribityl)lumazine + 2 H2O + phosphate <=> H(+) + 1-deoxy-L-glycero-tetrulose 4-phosphate + 5-amino-6-(D-ribitylamino)uracil in the intracellular. 5-amino-6-(D-ribitylamino)uracil butanedionetransferase (EC 2.5.1.78, 2.5.1.9), encoded by NECHADRAFT_98726. KEGG R04457.
- H(+) + CDP + flavin mononucleotide <=> riboflavin + CTP(3-) in the intracellular. CTP:riboflavin 5'-phosphotransferase (EC 2.7.1.161), encoded by NECHADRAFT_99626. KEGG R08574.

Genes: NECHADRAFT_67187, NECHADRAFT_49845, NECHADRAFT_102677, NECHADRAFT_41379, NECHADRAFT_62903, NECHADRAFT_99626, NECHADRAFT_105166, NECHADRAFT_98726, NECHADRAFT_98742, NECHADRAFT_34089